Protein biosynthesis > organelle machinery > plastidial ribosome > plastidial ribosome-associated proteins > ribosome biogenesis factor (RBF1)
Spirodela polyrhiza, MapMan bin assignment (PLAZA 5.0)

Identifier: 17.7.2.3.6
Parent bin: Protein biosynthesis > organelle machinery > plastidial ribosome > plastidial ribosome-associated proteins

Genes assigned to this bin (1):
- Spipo16G0021600
